One subsystem of Path2Models BMID000000140988, a genome-scale metabolic model of Postia placenta (strain ATCC 44394 / Madison 698-R): 1 reaction and 6 genes.
The model assigns no subsystems; reactions are grouped by the KEGG pathway of their KEGG reaction, so a group may be only a fragment of its pathway. Arrows are two-way because the pipeline did not curate directions.

- H2O + cis-beta-D-glucosyl-2-hydroxycinnamate <=> cis-2-coumarate + D-glucopyranose in the intracellular. beta-D-Glucosyl-2-coumarinate glucohydrolase (EC 3.2.1.21), encoded by POSPLDRAFT_107557 or POSPLDRAFT_109743 or POSPLDRAFT_110739 or POSPLDRAFT_128500 or POSPLDRAFT_45922 or POSPLDRAFT_46915.

Subsystem: Phenylpropanoid biosynthesis